Peptidoglycan biosynthesis in Fructobacillus pseudoficulneus

Class: Cell wall biogenesis. Proteins placed by automatic annotation (unreviewed entries).

Member: D-alanine--D-alanine ligase (EC 6.3.2.4). Genes: ddl (FPFC_041730, A0A3F3GV11)
  2 D-alanine + ATP = D-alanyl-D-alanine + ADP + phosphate + H(+) [RHEA:11224]
Member: UDP-N-acetylmuramate dehydrogenase (EC 1.3.1.98). Genes: murB (FPFC_011920, A0A3F3GVG5)
  UDP-N-acetyl-alpha-D-muramate + NADP(+) = UDP-N-acetyl-3-O-(1-carboxyvinyl)-alpha-D-glucosamine + NADPH + H(+) [RHEA:12248]
Member: glutamate racemase (EC 5.1.1.3). Genes: murI (FPFC_022340, A0A3F3GV61)
  L-glutamate = D-glutamate [RHEA:12813]
Member: UDP-N-acetylmuramoyl-L-alanine--D-glutamate ligase (EC 6.3.2.9). Genes: murD (FPFC_021880, A0A3F3H2D9)
  UDP-N-acetyl-alpha-D-muramoyl-L-alanine + D-glutamate + ATP = UDP-N-acetyl-alpha-D-muramoyl-L-alanyl-D-glutamate + ADP + phosphate + H(+) [RHEA:16429]
Member: UDP-N-acetylglucosamine 1-carboxyvinyltransferase (EC 2.5.1.7). Genes: murA (FPFC_031480, A0A3F3H9U1)
  phosphoenolpyruvate + UDP-N-acetyl-alpha-D-glucosamine = UDP-N-acetyl-3-O-(1-carboxyvinyl)-alpha-D-glucosamine + phosphate [RHEA:18681]
Member: phospho-N-acetylmuramoyl-pentapeptide-transferase (EC 2.7.8.13). Genes: mraY (FPFC_021890, A0A3F3H7R4)
  UDP-N-acetyl-alpha-D-muramoyl-L-alanyl-gamma-D-glutamyl-L-lysyl-D-alanyl-D-alanine + di-trans,octa-cis-undecaprenyl phosphate = Mur2Ac(oyl-L-Ala-gamma-D-Glu-L-Lys-D-Ala-D-Ala)-di-trans,octa-cis-undecaprenyl diphosphate + UMP [RHEA:21920]
Member: undecaprenyldiphospho-muramoylpentapeptide beta-N-acetylglucosaminyltransferase (EC 2.4.1.227). Genes: murG (FPFC_021870, A0A3F3GX06)
  Mur2Ac(oyl-L-Ala-gamma-D-Glu-L-Lys-D-Ala-D-Ala)-di-trans,octa-cis-undecaprenyl diphosphate + UDP-N-acetyl-alpha-D-glucosamine = beta-D-GlcNAc-(1->4)-Mur2Ac(oyl-L-Ala-gamma-D-Glu-L-Lys-D-Ala-D-Ala)-di-trans,octa-cis-undecaprenyl diphosphate + UDP + H(+) [RHEA:23192]
Member: UDP-N-acetylmuramate--L-alanine ligase (EC 6.3.2.8). Genes: murC (FPFC_011290, A0A3F3H252)
  UDP-N-acetyl-alpha-D-muramate + L-alanine + ATP = UDP-N-acetyl-alpha-D-muramoyl-L-alanine + ADP + phosphate + H(+) [RHEA:23372]
Member: UDP-N-acetylmuramoyl-tripeptide--D-alanyl-D-alanine ligase (EC 6.3.2.10). Genes: murF (FPFC_031510, A0A3F3GW02)
  D-alanyl-D-alanine + UDP-N-acetyl-alpha-D-muramoyl-L-alanyl-gamma-D-glutamyl-meso-2,6-diaminopimelate + ATP = UDP-N-acetyl-alpha-D-muramoyl-L-alanyl-gamma-D-glutamyl-meso-2,6-diaminopimeloyl-D-alanyl-D-alanine + ADP + phosphate + H(+) [RHEA:28374]
  UDP-N-acetyl-alpha-D-muramoyl-L-alanyl-gamma-D-glutamyl-L-lysine + D-alanyl-D-alanine + ATP = UDP-N-acetyl-alpha-D-muramoyl-L-alanyl-gamma-D-glutamyl-L-lysyl-D-alanyl-D-alanine + ADP + phosphate + H(+) [RHEA:16085]
Member: lipid II isoglutaminyl synthase (glutamine-hydrolyzing) (EC 6.3.5.13); glutaminase (EC 3.5.1.2). Genes: gatD (FPFC_041190, A0A3F3GWN6)
  beta-D-GlcNAc-(1->4)-Mur2Ac(oyl-L-Ala-gamma-D-Glu-L-Lys-D-Ala-D-Ala)-di-trans,octa-cis-undecaprenyl diphosphate + L-glutamine + ATP + H2O = beta-D-GlcNAc-(1->4)-Mur2Ac(oyl-L-Ala-D-isoglutaminyl-L-Lys-D-Ala-D-Ala)-di-trans,octa-cis-undecaprenyl diphosphate + L-glutamate + ADP + phosphate + H(+) [RHEA:57928]
  L-glutamine + H2O = L-glutamate + NH4(+) [RHEA:15889]
Member: lipid II isoglutaminyl synthase (glutamine-hydrolyzing) (EC 6.3.5.13). Genes: murT (FPFC_041200, A0A3F3GYJ0)
  beta-D-GlcNAc-(1->4)-Mur2Ac(oyl-L-Ala-gamma-D-Glu-L-Lys-D-Ala-D-Ala)-di-trans,octa-cis-undecaprenyl diphosphate + L-glutamine + ATP + H2O = beta-D-GlcNAc-(1->4)-Mur2Ac(oyl-L-Ala-D-isoglutaminyl-L-Lys-D-Ala-D-Ala)-di-trans,octa-cis-undecaprenyl diphosphate + L-glutamate + ADP + phosphate + H(+) [RHEA:57928]
  beta-D-GlcNAc-(1->4)-Mur2Ac(oyl-L-Ala-gamma-D-Glu-L-Lys-D-Ala-D-Ala)-di-trans,octa-cis-undecaprenyl diphosphate + ATP = beta-D-GlcNAc-(1->4)-Mur2Ac(oyl-L-Ala-gamma-D-O-P-Glu-L-Lys-D-Ala-D-Ala)-di-trans,octa-cis-undecaprenyl diphosphate + ADP [RHEA:59488]
  beta-D-GlcNAc-(1->4)-Mur2Ac(oyl-L-Ala-gamma-D-O-P-Glu-L-Lys-D-Ala-D-Ala)-di-trans,octa-cis-undecaprenyl diphosphate + NH4(+) = beta-D-GlcNAc-(1->4)-Mur2Ac(oyl-L-Ala-D-isoglutaminyl-L-Lys-D-Ala-D-Ala)-di-trans,octa-cis-undecaprenyl diphosphate + phosphate + H(+) [RHEA:57932]
Other members. Genes: FPFC_010990 (A0A3F3GR51)
